1,2-propanediol degradation in Paenibacillus faecis

Class: Polyol metabolism. Proteins placed by automatic annotation (unreviewed entries).

Member: phosphate propanoyltransferase (EC 2.3.1.222). Genes: FRY98_00885 (A0A5D0CWR0)
  propanoyl-CoA + phosphate = propanoyl phosphate + CoA [RHEA:28046]
